A KEGG organism pathway
Organism: Cyprinodon variegatus (sheepshead minnow) (Eukaryotes > Animals > Fishes > other Teleostei)
Derived from the reference map by orthology, which does not show that the pathway is active here.

Reactions:
- 3-Methyl-2-oxobutanoic acid => L-Valine. L-Valine + 2-Oxoglutarate <=> 3-Methyl-2-oxobutanoic acid + L-Glutamate (R01214, EC 2.6.1.42). Catalysed by branched-chain amino acid aminotransferase: bcat1 (107099278), bcat2 (107097097).
- (S)-3-Methyl-2-oxopentanoic acid => L-Isoleucine. L-Isoleucine + 2-Oxoglutarate <=> (S)-3-Methyl-2-oxopentanoic acid + L-Glutamate (R02199, EC 2.6.1.42). Catalysed by branched-chain amino acid aminotransferase: bcat1, bcat2.
- L-Threonine => 2-Oxobutanoate. L-Threonine <=> 2-Oxobutanoate + Ammonia (R00996, EC 4.3.1.19). Catalysed by L-serine/L-threonine ammonia-lyase: sds (107086831), sdsl (107101557).
- L-Leucine <=> 4-Methyl-2-oxopentanoate. L-Leucine + 2-Oxoglutarate <=> 4-Methyl-2-oxopentanoate + L-Glutamate (R01090, EC 2.6.1.42). Catalysed by branched-chain amino acid aminotransferase: bcat1, bcat2.

Compounds on the reference map, across all species:
Pyruvate; Acetyl-CoA; 2-Oxobutanoate; L-Leucine; 3-Methyl-2-oxobutanoic acid; L-Valine; L-Threonine; 4-Methyl-2-oxopentanoate; L-Isoleucine; (S)-3-Methyl-2-oxopentanoic acid; 2-Methylmaleate; alpha-Isopropylmalate; (R)-2-Methylmalate; 2-Isopropylmaleate; 3-Hydroxy-3-methyl-2-oxobutanoic acid; (2S)-2-Isopropyl-3-oxosuccinate; (R)-2,3-Dihydroxy-3-methylbutanoate; (2R,3S)-3-Isopropylmalate; (S)-2-Aceto-2-hydroxybutanoate; (R)-2,3-Dihydroxy-3-methylpentanoate; (S)-2-Acetolactate; D-erythro-3-Methylmalate; (R)-3-Hydroxy-3-methyl-2-oxopentanoate

Name of this pathway: Valine, leucine and isoleucine biosynthesis - Cyprinodon variegatus (sheepshead minnow)
KEGG pathway cvg00290
Class: Metabolism > Amino acid metabolism

Related pathways:
- Glycine, serine and threonine metabolism; Valine, leucine and isoleucine degradation; Pyruvate metabolism
